Organism: Paraburkholderia diazotrophica. Proteins placed by automatic annotation (unreviewed entries).

Other members. Genes: SAMN05192539_100665 (A0A1H6VNK5)

Pathway: nitrate reduction (assimilation) (nitrogen metabolism) in Paraburkholderia diazotrophica.
